A KEGG organism pathway
Organism: Chamaesiphon minutus (Prokaryotes > Bacteria > Cyanobacteriota > Chamaesiphon)
Derived from the reference map by orthology, which does not show that the pathway is active here.

## Interactions and regulation (reference wiring, genes placed by orthology)
  Cha6605_3564 [lpxA]/Cha6605_4216 [lpxA] activates KDO2-lipid A.

## Genes
  Cha6605_5641: N-acetylmuramoyl-L-alanine amidase [K01448; EC 3.5.1.28]
  Cha6605_4588: N-acetylmuramoyl-L-alanine amidase [K01448; EC 3.5.1.28]
  Cha6605_4132: N-acetylmuramoyl-L-alanine amidase [K01448; EC 3.5.1.28]
  Cha6605_5091: hypothetical protein [K04771; EC 3.4.21.107]
  Cha6605_3099: trypsin-like serine protease with C-terminal PDZ domain [K04771; EC 3.4.21.107]
  Cha6605_3564: acyl-(acyl-carrier-protein)--UDP-N-acetylglucosamine O-acyltransferase [K00677; EC 2.3.1.129]
  Cha6605_4216: acyl-(acyl-carrier-protein)--UDP-N-acetylglucosamine O-acyltransferase [K00677; EC 2.3.1.129]

The pathway described above: Cationic antimicrobial peptide (CAMP) resistance - Chamaesiphon minutus
KEGG pathway cmp01503
Class: Human Diseases > Drug resistance: antimicrobial

Cationic antimicrobial peptides (CAMPs) play an important role in host defense against microbial infection and are key components of the innate immune response. These are found among all classes of life ranging from prokaryotes to humans. In addition to the natural peptides, thousands of synthetic variants have been produced. CAMPs weaken the integrity of the bacterial inner and outer membranes and subsequently kill bacterial cells. On the other hand, bacteria have developed a number of mechanisms against CAMPs. These resistance mechanisms include decreased affinity to CAMPs by substitution of anionic cell surface constituents with cationic molecules; biosynthesis and crosslinking of cell envelope components; external trapping mechanisms that bind or neutralize the CAMPs by direct secretion of proteins, or the release of CAMPs binding molecules from the host cell surface; membrane efflux pumps; and production of peptidases.
